Gut microbiome atlas model msp_0224: Glyoxylate and dicarboxylate metabolism
Organism: Prevotella copri 2 (metagenomic species pangenome msp_0224)
10 reactions.
The model file names no subsystems; reactions are grouped by the subsystem or pathway that their identifiers have in BiGG, VMH, KEGG or MetaCyc, so a group may be only a fragment of its pathway.

reaction | equation | compartment | EC | gene rule | PMID
(R,R)-Tartrate hydro-lyase | Tartrate -> H2O + Oxaloacetate | cytosol | 4.2.1.32, 4.2.1.81 | - | -
4-Hydroxy-2-oxoglutarate glyoxylate-lyase | 4-Hydroxy-2-oxoglutarate -> Pyruvate + Glyoxalate | cytosol | 4.1.3.16, 4.1.1.3, 4.1.2.14 | - | -
Glycolate:NAD+ oxidoreductase | NADH + Glyoxalate + H+ -> NAD + Glycolate | cytosol | 1.1.1.26, 1.1.1.29 | - | -
(S)-2-Hydroxy-acid:oxygen 2-oxidoreductase | O2 + Glycolate -> H2O2 + Glyoxalate | cytosol | 1.1.3.15 | - | -
Formate:NAD+ oxidoreductase | NAD + Formate -> NADH + CO2 | cytosol | 1.2.1.2 | - | -
glycine synthase | NAD + Glycine + Tetrahydrofolate <-> NADH + CO2 + NH3 + 5-10-Methylenetetrahydrofolate | cytosol | 2.1.2.10 | - | -
2-Phosphoglycolate phosphohydrolase | H2O + 2-Phosphoglycolate -> Phosphate + H+ + Glycolate | cytosol | 3.1.3.18 | - | -
Glycol:NAD+ oxidoreductase | NAD + 1,2-Ethanediol <-> NADH + H+ + Glycolaldehyde | cytosol | 1.1.1.77 | - | -
glycolaldehyde:NAD+ oxidoreductase | H2O + NAD + Glycolaldehyde -> NADH + 2 H+ + Glycolate | cytosol | 1.2.1.21 | - | -
L-Glutamate:ferredoxin oxidoreductase (transaminating) | 2-Oxoglutarate + L-Glutamine + 2 H+ + 2 Reducedferredoxin -> 2 L-Glutamate + 2 Oxidizedferredoxin | cytosol | 1.4.7.1 | - | -